Ascorbate and aldarate metabolism in Ruminococcus faecis ERR1022432
Subsystem of AGORA2 Ruminococcus faecis ERR1022432, a genome-scale metabolic model of Ruminococcus faecis ERR1022432, version 2.01. It holds 3 reactions and 2 genes.

reaction | equation | compartment | EC | gene rule | PMID
galactarate dehydratase | D-Galactarate => 5-Dehydro-4-deoxy-D-glucarate + H2O | cytosol | 4.2.1.42 | ERR1022432.contigs.RAST.CDS.6421 | -
glucarate dehydratase | D-glucarate(2-) => 5-Dehydro-4-deoxy-D-glucarate + H2O | cytosol | 4.2.1.40 | ERR1022432.contigs.RAST.CDS.6416 | -
D-glucarate hydro-lyase | D-glucarate(2-) => 2-Dehydro-3-deoxy-D-glucarate + H2O | cytosol | 4.2.1.40 | ERR1022432.contigs.RAST.CDS.6416 | -